Proline degradation in Gloeocapsa PCC 7428

Genome GCF_000317555.1 (Cyanobacteriota); 2 of 2 orthologous groups present.

- AdhE, Succinate-semialdehyde dehydrogenase (COG1012; EC 1.2.1.16): GLO7428_RS02270 (WP_015186936.1, 458 aa), GLO7428_RS08975 (WP_015188247.1, 503 aa), GLO7428_RS09960 (WP_015188436.1, 454 aa), GLO7428_RS12180 (WP_015188851.1, 492 aa), GLO7428_RS15695 (WP_015189553.1, 492 aa), GLO7428_RS19280 (WP_015190256.1, 990 aa)
- PutA, Proline dehydrogenase (COG0506; EC 1.5.5.2): GLO7428_RS19280 (WP_015190256.1, 990 aa)
